Organism: Thellungiella parvula
Source: PlantRegMap
Method: promoter motif matches that lie in conserved elements or pass the FunTFBS conservation filter

Targets with a functional binding site (FunTFBS) (6):
Tp5g13280, Tp7g02210, Tp6g20610, Tp5g05740, Tp5g28920, Tp6g39800

Targets with a motif in a conserved element (18):
Tp1g21740, Tp1g36450, Tp2g02130, Tp2g09490, Tp2g11420, Tp2g20740, Tp2g20750, Tp2g28430, Tp2g29040, Tp4g18330, Tp4g26640, Tp5g02520, Tp5g04140, Tp5g10680, Tp6g22740, Tp7g19310, Tp7g29730, Tp7g34030

Regulon: Tp2g28490 targets
